Clusters of the STRING functional association network
Organism: Cavia porcellus
Each line gives the genes, then the name.

SETX, SLC4A1AP, RNGTT, RBM11, SMIM23, TENT4A, TENT4B, ZCCHC7, ZCCHC8, Scaf8, ZCCHC3, SLC16A11, ENSCPOP00000024484, LOC100719115, ZC3H18, Rbm7, LOC100715128, RNMT, Ramac, SCAF4 -> Mixed, incl. Regulation of termination of RNA polymerase II transcription, and TRAMP complex
SETX, RNGTT, TENT4A, TENT4B, ZCCHC7, Scaf8, ENSCPOP00000024484, LOC100719115, RNMT, Ramac, SCAF4 -> Regulation of termination of RNA polymerase II transcription, and TRAMP complex
TENT4A, TENT4B, ZCCHC7, Scaf8, SCAF4 -> TRAMP complex, and Negative regulation of termination of RNA polymerase II transcription
SLC4A1AP, RBM11, ZCCHC8, SLC16A11, ZC3H18, Rbm7 -> Mixed, incl. PSP, proline-rich, and snRNA catabolic process
LCMT2, DPH7, TRMT13, TRMT1L, ELP3, HID1, ELP2, ELP1, ABITRAM, ELP6, ELP4, DPH2, DPH5, USP48, CTU2, Thumpd1, TSR3, Tyw1, TRMT1, DPY19L1, DPY19L3, DUS2, TRMT5, DPH6, MOCS3, ENSCPOP00000018032, DPH1, TRMT12, CTU1, DTWD2, TRMT44, DPH3, URM1, ENSCPOP00000026058, TSR2, DTWD1, RTF2, PUS10, ELP5, SLC66A1, TYW5 -> tRNA modification, and Peptidyl-diphthamide metabolic process
LCMT2, TRMT13, TRMT1L, ABITRAM, Thumpd1, TSR3, Tyw1, TRMT1, DPY19L1, DPY19L3, DUS2, TRMT5, ENSCPOP00000018032, TRMT12, DTWD2, TRMT44, ENSCPOP00000026058, TSR2, DTWD1, RTF2, PUS10, SLC66A1, TYW5 -> Mixed, incl. tRNA methyltransferase activity, and tRNA-uridine aminocarboxypropyltransferase activity
LCMT2, TRMT13, TRMT1L, ABITRAM, Thumpd1, Tyw1, TRMT1, DUS2, TRMT5, ENSCPOP00000018032, TRMT12, TRMT44, ENSCPOP00000026058, RTF2, PUS10, SLC66A1, TYW5 -> Mixed, incl. tRNA methyltransferase activity, and Wybutosine metabolic process
TRMT1L, Thumpd1, DUS2, ENSCPOP00000018032, SLC66A1 -> Mixed, incl. Lysine transport, and tRNA N2-guanine methylation
LCMT2, Tyw1, TRMT5, TRMT12, ENSCPOP00000026058, TYW5 -> Wybutosine metabolic process, and SAM-dependent methyltransferase TRM5/TYW2-type
MPP5, AMOT, AMOTL1, AMOTL2, MPDZ, ARHGAP17, CLCN5, WWC1, WWC3, ARHGAP44, LATS2, PATJ, Sh3bp1, NF2, PTPN14, FRMD4A, CLCN4, PTPN21 -> Mixed, incl. Angiomotin, and Rho GTPase-activating protein 17/44/SH3BP1-like
TSR3, DPY19L1, DPY19L3, DTWD2, TSR2, DTWD1 -> tRNA-uridine aminocarboxypropyltransferase activity, and Dpy-19/Dpy-19-like
MPP5, AMOT, AMOTL1, AMOTL2, MPDZ, ARHGAP17, ARHGAP44, LATS2, PATJ, Sh3bp1, NF2 -> Mixed, incl. Angiomotin, and Rho GTPase-activating protein 17/44/SH3BP1-like
DPH7, ELP3, HID1, ELP2, ELP1, ELP6, ELP4, DPH2, DPH5, USP48, CTU2, DPH6, MOCS3, DPH1, CTU1, DPH3, URM1, ELP5 -> tRNA wobble uridine modification, and Peptidyl-diphthamide metabolic process
ELP3, ELP2, ELP1, ELP6, ELP4, CTU2, MOCS3, CTU1, URM1, ELP5 -> Elongator holoenzyme complex, and Protein urmylation
ELP3, ELP2, ELP1, ELP4, ELP5 -> Elongator holoenzyme complex
MPP5, AMOT, AMOTL2, MPDZ, PATJ -> L27-2, and Angiomotin
DPH2, DPH5, DPH6, DPH1, DPH3 -> Peptidyl-diphthamide metabolic process
PCIF1, ZC3H13, ALKBH1, METTL3, METTL4, CBLL1, ADAD2, YTHDF1, YTHDC1, ZCCHC4, SSX2IP, FTO, PRR11, ADARB2, ALKBH7, ADAD1, ADARB1, METTL5, HPCAL4, METTL16, N6AMT1, WTAP, ALKBH6, ZNF346, RBM15, TRMT9B, METTL14, RBM15B, ALKBH4, ALKBH5, NSUN7, ENSCPOP00000031824, TRMT112, VIRMA -> Mixed, incl. RNA N6-methyladenosine methyltransferase complex, and Alpha-ketoglutarate-dependent dioxygenase AlkB-like superfamily
ZC3H13, ALKBH1, METTL3, METTL4, CBLL1, YTHDF1, YTHDC1, ZCCHC4, SSX2IP, FTO, ALKBH7, METTL5, METTL16, N6AMT1, WTAP, ALKBH6, RBM15, TRMT9B, METTL14, RBM15B, ALKBH4, ALKBH5, ENSCPOP00000031824, TRMT112, VIRMA -> Mixed, incl. RNA N6-methyladenosine methyltransferase complex, and Alpha-ketoglutarate-dependent dioxygenase AlkB-like superfamily
ZC3H13, METTL3, CBLL1, YTHDF1, YTHDC1, FTO, WTAP, RBM15, METTL14, RBM15B, ALKBH5, VIRMA -> RNA N6-methyladenosine methyltransferase complex, and Oxidative single-stranded RNA demethylation
ZC3H13, METTL3, WTAP, METTL14, VIRMA -> RNA N6-methyladenosine methyltransferase complex
ALKBH1, METTL4, SSX2IP, ALKBH7, METTL5, N6AMT1, ALKBH6, TRMT9B, ALKBH4, ENSCPOP00000031824, TRMT112 -> Mixed, incl. Alpha-ketoglutarate-dependent dioxygenase AlkB-like superfamily, and DNA methylation on adenine
ALKBH1, METTL4, SSX2IP, ALKBH7, ALKBH6, ALKBH4 -> Alpha-ketoglutarate-dependent dioxygenase AlkB-like superfamily, and DNA methylation on adenine
METTL5, N6AMT1, TRMT9B, ENSCPOP00000031824, TRMT112 -> Methyltransferase small domain, and tRNA (uracil) methyltransferase activity
ADAD2, ADARB2, ADAD1, ADARB1, HPCAL4, ZNF346, NSUN7 -> Adenosine deaminase/editase, and Sperm mitochondrion organization
Scnn1g, HECW1, ASIC1, NEDD4, SLK, TSC22D2, RNF24, RASSF1, LATS1, TEAD3, STK10, NRBP1, STOML3, ASIC5, RASSF6, HECW2, NDFIP1, POF1B, STK3, Scnn1d, Nrbp2, PIEZO2, Scnn1b, ITCH, WWP1, NDFIP2, RASSF2, PDZD4, SCNN1A, KCNJ1, MAP1S, DUSP28, ARRDC5, TEAD4, ASIC2, NHLRC4, RASSF4, VGLL4, TSC22D4, Dtx2, ASIC4, WWTR1, ASIC3, RNF122, NEDD4L, TSC22D3, ARRDC4, TEAD1, C1QTNF1, WWP2, TEAD2, MOB1A, SGK1, ZNF711, TSC22D1, YAP1, STK4, RASSF5, MOB1B, DUSP26 -> Mixed, incl. Hippo signaling, and Epithelial sodium channel
Scnn1g, HECW1, ASIC1, NEDD4, TSC22D2, RASSF1, LATS1, TEAD3, NRBP1, STOML3, ASIC5, RASSF6, HECW2, NDFIP1, STK3, Scnn1d, Nrbp2, PIEZO2, Scnn1b, ITCH, WWP1, NDFIP2, RASSF2, PDZD4, SCNN1A, KCNJ1, MAP1S, ARRDC5, TEAD4, ASIC2, RASSF4, VGLL4, TSC22D4, Dtx2, ASIC4, WWTR1, ASIC3, NEDD4L, TSC22D3, ARRDC4, TEAD1, WWP2, TEAD2, MOB1A, SGK1, TSC22D1, YAP1, STK4, RASSF5, MOB1B -> Mixed, incl. Hippo signaling, and Epithelial sodium channel
Scnn1g, HECW1, ASIC1, NEDD4, TSC22D2, TEAD3, NRBP1, STOML3, ASIC5, HECW2, NDFIP1, Scnn1d, Nrbp2, PIEZO2, Scnn1b, ITCH, WWP1, NDFIP2, SCNN1A, KCNJ1, ARRDC5, TEAD4, ASIC2, VGLL4, TSC22D4, Dtx2, ASIC4, WWTR1, ASIC3, NEDD4L, TSC22D3, ARRDC4, TEAD1, WWP2, TEAD2, SGK1, TSC22D1, YAP1 -> Mixed, incl. Epithelial sodium channel, and YAP1- and WWTR1 (TAZ)-stimulated gene expression
Scnn1g, HECW1, ASIC1, NEDD4, TEAD3, STOML3, ASIC5, HECW2, NDFIP1, Scnn1d, PIEZO2, Scnn1b, ITCH, WWP1, NDFIP2, SCNN1A, KCNJ1, ARRDC5, TEAD4, ASIC2, VGLL4, Dtx2, ASIC4, WWTR1, ASIC3, NEDD4L, ARRDC4, TEAD1, WWP2, TEAD2, SGK1, YAP1 -> Mixed, incl. Epithelial sodium channel, and YAP1- and WWTR1 (TAZ)-stimulated gene expression
Scnn1g, HECW1, NEDD4, TEAD3, HECW2, NDFIP1, Scnn1d, Scnn1b, ITCH, WWP1, NDFIP2, SCNN1A, KCNJ1, ARRDC5, TEAD4, VGLL4, Dtx2, WWTR1, NEDD4L, ARRDC4, TEAD1, WWP2, TEAD2, SGK1, YAP1 -> Mixed, incl. YAP1- and WWTR1 (TAZ)-stimulated gene expression, and E3 ubiquitin-protein ligase, SMURF1 type
Scnn1g, HECW1, NEDD4, HECW2, NDFIP1, Scnn1d, Scnn1b, ITCH, WWP1, NDFIP2, SCNN1A, KCNJ1, ARRDC5, Dtx2, NEDD4L, ARRDC4, WWP2, SGK1 -> Mixed, incl. E3 ubiquitin-protein ligase, SMURF1 type, and Response to amiloride
HECW1, HECW2, NDFIP1, ITCH, WWP1, NDFIP2, ARRDC5, Dtx2, ARRDC4, WWP2 -> Mixed, incl. E3 ubiquitin-protein ligase, SMURF1 type, and NEDD4/Bsd2
NDFIP1, ITCH, WWP1, NDFIP2, WWP2 -> NEDD4/Bsd2, and E3 ubiquitin-protein ligase, SMURF1 type
Scnn1g, NEDD4, Scnn1d, Scnn1b, SCNN1A, NEDD4L -> Response to amiloride, and E3 ubiquitin-protein ligase, SMURF1 type
TEAD3, TEAD4, VGLL4, WWTR1, TEAD1, TEAD2, YAP1 -> TEA/ATTS domain, and Regulation of metanephric nephron tubule epithelial cell differentiation
ASIC1, ASIC5, ASIC2, ASIC4, ASIC3 -> Epithelial sodium channel
TSC22D2, NRBP1, TSC22D4, TSC22D3, TSC22D1 -> TSC-22 / Dip / Bun
RASSF1, LATS1, RASSF6, STK3, RASSF2, RASSF4, MOB1A, STK4, RASSF5, MOB1B -> SARAH domain, and UBA/TS-N domain
RASSF1, RASSF2, RASSF4, STK4, RASSF5 -> Ras association domain-containing protein 1-6
SLK, RNF24, STK10, POF1B, RNF122, ZNF711, DUSP26 -> Mixed, incl. Polo kinase kinase, and Zfx / Zfy transcription activation region
